# Vesicle trafficking > post-Golgi trafficking > target membrane fusion > membrane fusion complexes > non-SNARE-type phytolongin

Organism: Dioscorea dumetorum
Source: MapMan bin assignment (PLAZA 5.0)

Genes assigned to this bin (4):
- DDU518G0005
- DDU737G0005
- DDU466G0002
- DDU556G0231

Identifier: 22.3.5.1.6
Parent bin: Vesicle trafficking > post-Golgi trafficking > target membrane fusion > membrane fusion complexes
